One subsystem of 357240.5 (emmamglass/ProbioticsAndWomensHealth), a genome-scale metabolic model of Franconibacter helveticus: 36 reactions and 90 genes.
The model file names no subsystems; reactions are grouped by the subsystem or pathway that their identifiers have in BiGG, VMH, KEGG or MetaCyc, so a group may be only a fragment of its pathway.
Gene identifiers with a prefix, such as ahn:NCTC12129_02760, appear to be sequence matches in KEGG and can belong to other species.

1. ALCOHOL-DEHYDROG-RXN, EC 1.1.1.1, 1.1.1.71
   Ethanol + NAD <-> Acetaldehyde + NADH + H+  (cytosol)
   Genes: ahn:NCTC12129_02760 or ngl:RG1141_CH03510 or hya:HY04AAS1_1631 or nco:AAW31_04245 or cnt:JT31_16575 or yre:HEC60_17225 or dsy:DSY3044 or cdm:AFK67_11045 or tmo:TMO_b0416 or eclx:LI66_22400 or spav:Spa2297_33335 or reh:H16_B1699 or trb:HB776_05105 or carg:RSJ17_17045

2. Aldehyde Dehydrogenase, Putative / Antiquitin, Putative, EC 1.2.1.3, 1.2.1.4, 1.2.1.5
   H2O + NADP + Acetaldehyde <-> NADPH + Acetate + 2 H+  (cytosol)
   Genes: cko:CKO_05043

3. Acetyl-Coa Synthetase, EC 6.2.1.1
   ATP + CoA + Acetate -> Acetyl-CoA + PPi + AMP + H+  (cytosol)
   Genes: lok:Loa_02491 or hyb:Q5W_03760 or bage:BADSM9389_38520

4. pyruvate synthase, EC 1.2.7.-, 1.2.7.1
   CoA + Pyruvate + 2 Oxidizedferredoxin <-> CO2 + Acetyl-CoA + H+ + 2 Reducedferredoxin  (cytosol)
   Genes: sazo:D1868_06305 or csz:CSSP291_08195

5. DIHYDLIPACETRANS-RXN, EC 2.3.1.12
   Acetyl-CoA + Dihydrolipoamide <-> CoA + S-Acetyldihydrolipoamide  (cytosol)
   Genes: csi:P262_04747

6. 2-(alpha-Hydroxyethyl)thiamine diphosphate:lipoamide, EC 1.2.4.1
   Lipoamide + 2-Hydroxyethyl-ThPP <-> TPP + S-Acetyldihydrolipoamide  (cytosol)
   Genes: cmw:AFK63_14870

7. pyruvate dehydrogenase E1 component alpha subunit, EC 1.2.4.1, 2.2.1.6, 4.1.1.1
   Pyruvate + TPP + H+ -> CO2 + 2-Hydroxyethyl-ThPP  (cytosol)
   Genes: sfl:SF3843 or rub:GBA63_11955 or ecm:EcSMS35_0084 or cmw:AFK63_14870 or esa:ESA_03787 or cmw:AFK63_15050

8. Acetate--Coa Ligase (Adp-Forming), EC 6.2.1.13
   ATP + CoA + Acetate <-> ADP + Phosphate + Acetyl-CoA  (cytosol)
   Genes: tag:Tagg_0726

9. Aldehyde Dehydrogenase, Putative (Aldh), EC 1.2.1.3, 1.2.1.5
   H2O + NAD + Acetaldehyde <-> NADH + Acetate + 2 H+  (cytosol)
   Genes: sld:T261_0279

10. Alpha-D-Glucose-1-Phosphate Phosphohydrolase, EC 3.1.3.10
   H2O + Glucose-1-phosphate -> Phosphate + ALPHA-D-GLUCOSE  (cytosol)
   Genes: cfd:CFNIH1_15030 or lee:DVA44_23370

11. Protein-N(pai)-phosphohistidine:sugar N(pai)-phosphotransferase, EC 2.7.1.69
   Protein N-pros-phosphohistidine + ALPHA-D-GLUCOSE <-> Protein histidine + 6-O-phosphonato-alpha-D-glucopyranose  (cytosol)
   Genes: esc:Entcl_2209 or cmw:AFK63_12240 or esa:ESA_00828 or cmw:AFK63_13140 or cdm:AFK67_08005 or cdm:AFK67_15155

12. Protein-N(pai)-phosphohistidine:sugar N(pai)-phosphotransferase, EC 2.7.1.69
   Ursin + Protein N-pros-phosphohistidine <-> Arbutin-6P + Protein histidine  (cytosol)
   Genes: mety:MRY16398_11050 or esa:ESA_00828

13. Arbutin 6-phosphate glucohydrolase, EC 3.2.1.86
   Arbutin-6P + H2O <-> Quinol + beta-D-Glucose 6-phosphate  (cytosol)
   Genes: ctu:CTU_33910 or sfw:WN53_20395 or sof:NCTC11214_02786 or exf:BFV63_06900 or ctu:CTU_34500 or cmw:AFK63_09995 or ecol:LY180_07205

14. Glucose-6-Phosphate Isomerase, EC 5.1.3.15, 5.3.1.9
   D-glucose-6-phosphate <-> beta-D-Glucose 6-phosphate  (cytosol)
   Genes: cro:ROD_37251 or cmw:AFK63_10265 or slm:BIZ42_09255 or vei:Veis_4222

15. Glucose-6-Phosphate Isomerase, EC 5.3.1.9
   beta-D-Glucose 6-phosphate <-> D-fructose-6-phosphate  (cytosol)
   Genes: cro:ROD_37251 or vei:Veis_4222

16. Salicin 6-phosphate glucohydrolase, EC 3.2.1.86
   Salicin-6P + H2O <-> Saligenin + beta-D-Glucose 6-phosphate  (cytosol)
   Genes: ctu:CTU_33910 or sfw:WN53_20395 or sof:NCTC11214_02786 or exf:BFV63_06900 or ctu:CTU_34500 or cmw:AFK63_09995 or ecol:LY180_07205

17. Glucokinase, EC 2.7.1.1, 2.7.1.2
   ATP + beta-D-Glucose <-> ADP + H+ + beta-D-Glucose 6-phosphate  (cytosol)
   Genes: pmo:Pmob_0855 or pbh:AAW51_3022 or csep:CP523_05405 or rdp:RD2015_3675 or aon:DEH84_11885 or masy:DPH57_25640 or ful:C4N20_05235 or izh:FEM41_00320 or ccon:AFK62_14220 or myl:C3E77_01360 or mtim:DIR46_18455

18. Protein-N(pai)-phosphohistidine:sugar N(pai)-phosphotransferase, EC 2.7.1.69
   Salicin + Protein N-pros-phosphohistidine <-> Salicin-6P + Protein histidine  (cytosol)
   Genes: mety:MRY16398_11050 or esa:ESA_00828

19. RXN-6182, EC 5.3.1.9
   6-O-phosphonato-alpha-D-glucopyranose <-> 6-O-phosphonato-beta-D-fructofuranose  (cytosol)
   Genes: cro:ROD_37251 or vei:Veis_4222

20. D-fructose 1,6-diphosphatase, EC 3.1.3.11
   1,6-di-O-phosphonato-beta-D-fructofuranose + H2O <-> 6-O-phosphonato-beta-D-fructofuranose + Phosphate  (cytosol)
   Genes: esc:Entcl_0096 or ebg:FAI37_04240

21. 6-phosphofructokinase, EC 2.7.1.11
   ATP + 6-O-phosphonato-beta-D-fructofuranose <-> ADP + H+ + 1,6-di-O-phosphonato-beta-D-fructofuranose  (cytosol)
   Genes: cui:AFK65_08360 or esa:ESA_04127

22. 1,6-Diphosphofructose aldolase, EC 4.1.2.13
   1,6-di-O-phosphonato-beta-D-fructofuranose <-> Glycerone-phosphate + Glyceraldehyde3-phosphate  (cytosol)
   Genes: sbz:A464_2264 or cui:AFK65_16045 or dov:DSCO28_33870 or buf:D8682_13815

23. Triosephosphate Isomerase, EC 5.3.1.1
   Glyceraldehyde3-phosphate <-> Glycerone-phosphate  (cytosol)
   Genes: cui:AFK65_00405

24. 3-phosphoglyceraldehyde dehydrogenase, EC 1.2.1.12, 1.2.1.59
   NAD + Phosphate + Glyceraldehyde3-phosphate <-> NADH + H+ + 1,3-Bisphospho-D-glycerate  (cytosol)
   Genes: ebc:C2U52_23045 or ccon:AFK62_08235

25. 3-PGK, EC 2.7.2.3
   ATP + 3-Phosphoglycerate <-> ADP + 1,3-Bisphospho-D-glycerate  (cytosol)
   Genes: ccon:AFK62_16255 or dsd:GD606_04755

26. ATP:alpha-D-glucose 6-phosphotransferase, EC 2.7.1.1, 2.7.1.2
   ATP + ALPHA-D-GLUCOSE <-> ADP + H+ + 6-O-phosphonato-alpha-D-glucopyranose  (cytosol)
   Genes: pmo:Pmob_0855 or pbh:AAW51_3022 or csep:CP523_05405 or rdp:RD2015_3675 or aon:DEH84_11885 or masy:DPH57_25640 or ful:C4N20_05235 or izh:FEM41_00320 or ccon:AFK62_14220 or myl:C3E77_01360 or mtim:DIR46_18455

27. 2-Phospho-D-glycerate 2,3-phosphomutase, EC 5.4.2.1, 5.4.2.11, 5.4.2.12
   3-Phosphoglycerate <-> 2-Phospho-D-glycerate  (cytosol)
   Genes: enr:H650_14415 or ahn:NCTC12129_00020 or ccon:AFK62_06260 or sami:SAMIE_1000590 or ear:CCG31862

28. 14-3-2-protein, EC 4.2.1.11
   2-Phospho-D-glycerate <-> H2O + Phosphoenolpyruvate  (cytosol)
   Genes: pfla:Pflav_081640 or csi:P262_01162

29. ATP:pyruvate 2-O-phosphotransferase, EC 2.7.1.40
   ADP + Phosphoenolpyruvate + H+ <-> ATP + Pyruvate  (cytosol)
   Genes: kco:BWI95_15340 or kin:AB182_15620

30. (S)-Lactate:NAD+ oxidoreductase, EC 1.1.1.27
   NAD + L-Lactate <-> NADH + Pyruvate + H+  (cytosol)
   Genes: ksa:C813_04010

31. Gtp:Oxaloacetate Carboxy-Lyase (Adding Gtp;Phosphoenolpyruvate-Forming), EC 4.1.1.32
   Oxaloacetate + GTP <-> CO2 + GDP + Phosphoenolpyruvate  (cytosol)
   Genes: tbz:BK011_03200

32. ATP:oxaloacetate carboxy-lyase (transphosphorylating), EC 4.1.1.49
   ATP + Oxaloacetate <-> ADP + CO2 + Phosphoenolpyruvate  (cytosol)
   Genes: csz:CSSP291_19975

33. Phosphoglucomutase, EC 5.4.2.2, 5.4.2.5
   Glucose-1-phosphate <-> D-glucose-6-phosphate  (cytosol)
   Genes: stur:STURON_00823 or esa:ESA_02648

34. Itp:Oxaloacetate Carboxy-Lyase (Adding Itp; Phosphoenolpyruvate-Forming), EC 4.1.1.32
   Oxaloacetate + ITP -> CO2 + Phosphoenolpyruvate + IDP  (cytosol)
   Genes: tbz:BK011_03200

35. Aldose 1-epimerase, EC 5.1.3.3
   D-Glucose <-> beta-D-Glucose  (cytosol)
   Genes: cdm:AFK67_06460 or csz:CSSP291_18790

36. Enzyme N6-(Dihydrolipoyl)Lysine:Nad+ Oxidoreductase; Dihydrolipoyl Dehydrogenase, EC 1.8.1.4
   NAD + Dihydrolipoamide-E <-> NADH + H+ + Enzyme N6-(lipoyl)lysine  (cytosol)
   Genes: esa:ESA_03220

Genes: esc:Entcl_2209, cmw:AFK63_12240, esa:ESA_00828, cmw:AFK63_13140, cdm:AFK67_08005, cdm:AFK67_15155, sfl:SF3843, rub:GBA63_11955, ecm:EcSMS35_0084, cmw:AFK63_14870, esa:ESA_03787, cmw:AFK63_15050, lok:Loa_02491, hyb:Q5W_03760, bage:BADSM9389_38520, esc:Entcl_0096, ebg:FAI37_04240, ahn:NCTC12129_02760, ngl:RG1141_CH03510, hya:HY04AAS1_1631, nco:AAW31_04245, cnt:JT31_16575, yre:HEC60_17225, dsy:DSY3044, cdm:AFK67_11045, tmo:TMO_b0416, eclx:LI66_22400, spav:Spa2297_33335, reh:H16_B1699, trb:HB776_05105, carg:RSJ17_17045, cko:CKO_05043, cfd:CFNIH1_15030, lee:DVA44_23370, mety:MRY16398_11050, cro:ROD_37251, cmw:AFK63_10265, slm:BIZ42_09255, vei:Veis_4222, kco:BWI95_15340, kin:AB182_15620, sbz:A464_2264, cui:AFK65_16045, dov:DSCO28_33870, buf:D8682_13815, ctu:CTU_33910, sfw:WN53_20395, sof:NCTC11214_02786, exf:BFV63_06900, ctu:CTU_34500, cmw:AFK63_09995, ecol:LY180_07205, pmo:Pmob_0855, pbh:AAW51_3022, csep:CP523_05405, rdp:RD2015_3675, aon:DEH84_11885, masy:DPH57_25640, ful:C4N20_05235, izh:FEM41_00320, ccon:AFK62_14220, myl:C3E77_01360, mtim:DIR46_18455, enr:H650_14415, ahn:NCTC12129_00020, ccon:AFK62_06260, sami:SAMIE_1000590, ear:CCG31862, sazo:D1868_06305, csz:CSSP291_08195, stur:STURON_00823, esa:ESA_02648, cui:AFK65_08360, esa:ESA_04127, pfla:Pflav_081640, csi:P262_01162, tbz:BK011_03200, cui:AFK65_00405, ccon:AFK62_16255, dsd:GD606_04755, ebc:C2U52_23045, ccon:AFK62_08235, cdm:AFK67_06460, csz:CSSP291_18790, esa:ESA_03220, csi:P262_04747, sld:T261_0279, ksa:C813_04010, tag:Tagg_0726, csz:CSSP291_19975

Subsystem: Glycolysis / Gluconeogenesis